Fatty acid biosynthesis in Thioclava indica

Class: Lipid metabolism. Proteins placed by automatic annotation (unreviewed entries).

Member: enoyl-[acyl-carrier-protein] reductase (NADH) (EC 1.3.1.9). Genes: DT23_18155 (A0A074JFU3), DT23_01470 (A0A074K1Q4), DT23_01730 (A0A074KJK2)
  a 2,3-saturated acyl-[ACP] + NAD(+) = a (2E)-enoyl-[ACP] + NADH + H(+) [RHEA:10240]
Member: beta-ketoacyl-[acyl-carrier-protein] synthase III (EC 2.3.1.180). Genes: fabH (DT23_16365, A0A074JS67)
  malonyl-[ACP] + acetyl-CoA + H(+) = 3-oxobutanoyl-[ACP] + CO2 + CoA [RHEA:12080]
Member: 3-hydroxyacyl-[acyl-carrier-protein] dehydratase (EC 4.2.1.59). Genes: DT23_01720 (A0A074K0J6)
  a (3R)-hydroxyacyl-[ACP] = a (2E)-enoyl-[ACP] + H2O [RHEA:13097]
Member: 3-oxoacyl-[acyl-carrier-protein] reductase (EC 1.1.1.100). Genes: DT23_03770 (A0A074JTK5)
  a (3R)-hydroxyacyl-[ACP] + NADP(+) = a 3-oxoacyl-[ACP] + NADPH + H(+) [RHEA:17397]
Member: beta-ketoacyl-[acyl-carrier-protein] synthase I (EC 2.3.1.41); beta-ketoacyl-[acyl-carrier-protein] synthase II (EC 2.3.1.179). Genes: DT23_03785 (A0A074JUB1)
  a fatty acyl-[ACP] + malonyl-[ACP] + H(+) = a 3-oxoacyl-[ACP] + holo-[ACP] + CO2 [RHEA:22836]
  (9Z)-hexadecenoyl-[ACP] + malonyl-[ACP] + H(+) = 3-oxo-(11Z)-octadecenoyl-[ACP] + holo-[ACP] + CO2 [RHEA:55040]
Other members. Genes: acpP (DT23_03775, A0A074JNM0), DT23_02900 (A0A074JS19)
